Pathway: Glycolysis / Gluconeogenesis - Methanothermus sociabilis JCM 10723
KEGG pathway msoc00010
Organism: Methanothermus sociabilis JCM 10723 (Prokaryotes > Archaea > Methanobacteriota > Methanobacteriales)
The steps and any description are KEGG's general ones. This genome's genes are matched to them by orthology.
Only part of this genome's gene assignments is listed here.
Class: Metabolism > Carbohydrate metabolism

Reactions
- Glycerone phosphate <=> D-Glyceraldehyde 3-phosphate. D-Glyceraldehyde 3-phosphate <=> Glycerone phosphate (R01015, EC 5.3.1.1). Catalysed by triosephosphate isomerase (TIM): tpiA (JCM10723_11770).
- 3-Phospho-D-glycerate <=> 2-Phospho-D-glycerate. 2-Phospho-D-glycerate <=> 3-Phospho-D-glycerate (R01518, EC 5.4.2.12). Catalysed by 2,3-bisphosphoglycerate-independent phosphoglycerate mutase: JCM10723_01220.
